Organism: Pisum sativum
Source: MapMan bin assignment (PLAZA 5.0)

Genes assigned to this bin (2):
- Psat5g001120
- Psat4g207560

MapMan bin: Chromatin organisation > post-translational histone modification > PRC1 bifunctional histone ubiquitination and methylation reader complex > core components > modification reader component LHP1
Identifier: 12.3.6.1.4
Parent bin: Chromatin organisation > post-translational histone modification > PRC1 bifunctional histone ubiquitination and methylation reader complex > core components
